Pentose phosphate pathway in Leptospirillum ferrodiazotrophum

Class: Carbohydrate degradation. Proteins placed by automatic annotation (unreviewed entries).

Sub-pathway: D-glyceraldehyde 3-phosphate and beta-D-fructose 6-phosphate from D-ribose 5-phosphate and D-xylulose 5-phosphate (non-oxidative stage)
Step 2 of 3: transaldolase (EC 2.2.1.2). Genes: tal (UBAL3_69480038, C6HUP4)
  D-sedoheptulose 7-phosphate + D-glyceraldehyde 3-phosphate = D-erythrose 4-phosphate + beta-D-fructose 6-phosphate [RHEA:17053]

Sub-pathway: D-ribulose 5-phosphate from D-glucose 6-phosphate (oxidative stage)
Step 1 of 3: glucose-6-phosphate dehydrogenase (NADP(+)) (EC 1.1.1.49); glucose-6-phosphate dehydrogenase [NAD(P)(+)] (EC 1.1.1.363). Genes: zwf (UBAL3_69480039, C6HUP5)
  D-glucose 6-phosphate + NADP(+) = 6-phospho-D-glucono-1,5-lactone + NADPH + H(+) [RHEA:15841]
Step 2 of 3: 6-phosphogluconolactonase (EC 3.1.1.31). Genes: pgl (UBAL3_92050155, C6HX73)
  6-phospho-D-glucono-1,5-lactone + H2O = 6-phospho-D-gluconate + H(+) [RHEA:12556]
